A KEGG organism pathway
Organism: Dendrobates tinctorius (dyeing poison frog) (Eukaryotes > Animals > Amphibians > Anura)
Genes are placed on KEGG's reference pathway by orthology. The organism may not use every step.

Interactions and regulation (reference wiring, genes placed by orthology):
- INS/141052654 [INS] activates INSR.
- INSR activates IRS1 group (IRS1, IRS4, IRS2, 141073185 [IRS1]).
- IRS1 group activates PIK3CA group (PIK3CA, PIK3CB, PIK3CD, PIK3R2, PIK3R3, PIK3R1).
- PIK3CA group activates Phosphatidylinositol-3,4,5-trisphosphate.
- Phosphatidylinositol-3,4,5-trisphosphate activates AKT2/AKT1.
- AKT2/AKT1 activates ADCY1 group (ADCY1, ADCY3, ADCY4, ADCY5, ADCY6, ADCY7, ADCY8, ADCY9).
- AKT2/AKT1 inhibits FOXO1/FOXO3 by phosphorylation.
- AKT2/AKT1 activates MTOR/RPTOR/AKT1S1 by phosphorylation.
- AKT2/AKT1 indirectly activates PRKAA2 group (PRKAA2, PRKAA1, PRKAB1, PRKAG3, PRKAG1, PRKAG2).
- ADCY1 group activates 3',5'-Cyclic AMP.
- 3',5'-Cyclic AMP activates PRKACB/141100336 [PKA].
- PRKACB/141100336 [PKA] inhibits FOXO1/FOXO3 by phosphorylation.
- FOXO1/FOXO3 induces expression of 141069400 [SOD2]/141069403 [SOD2], CAT and ATG5.
- PRKAA2 group inhibits MTOR/RPTOR/AKT1S1.
- MTOR/RPTOR/AKT1S1 activates RPS6KB1/RPS6KB2 by phosphorylation.
- IGF1 activates IGF1R.
- IGF1R activates HRAS group (HRAS, KRAS, NRAS, 141085554 [KRAS]).
- HRAS group activates PIK3CA group.
- INS/IGF1/141052654 [INS] activates IGF1R.
- IGF1R activates IRS1/141073185 [IRS1] and PIK3CA group.
- IRS1/141073185 [IRS1] activates PIK3CA group.
- AKT2/AKT1 inhibits FOXO3 by phosphorylation.
- AKT2/AKT1 activates MTOR/RPTOR by phosphorylation.
- FOXO3 induces expression of SOD1/141069400 [SOD2]/141069403 [SOD2] and HSPB6/141085352 [HSPA1_6_8]/141097756 [CRYAB].
- MTOR/RPTOR activates RPS6KB1/RPS6KB2 by phosphorylation.
- MTOR/RPTOR inhibits EIF4EBP2.
- EIF4EBP2 induces expression of SOD1/141069400 [SOD2]/141069403 [SOD2] and HSPB6/141085352 [HSPA1_6_8]/141097756 [CRYAB].
- SIRT1 activates FOXO1/FOXO3.
- PRKAA2 group inhibits MTOR/RPTOR.
- HDAC1/HDAC2 indirectly inhibits SIRT1.
- INSR activates IRS1/141073185 [IRS1] and PIK3CA/PIK3CB/PIK3CD.
- IRS1/141073185 [IRS1] activates PIK3CA/PIK3CB/PIK3CD.
- PIK3CA/PIK3CB/PIK3CD activates Phosphatidylinositol-3,4,5-trisphosphate.
- RPS6KB1/RPS6KB2 inhibits FOXA2/141075992 [FOXA2].
- FOXA2/141075992 [FOXA2] induces expression of 141069400 [SOD2]/141069403 [SOD2] and CAT.
- FOXO3 induces expression of 141069400 [SOD2]/141069403 [SOD2] and CAT.
- SIRT1 activates FOXO3.

Genes:
- PIK3CA (141092552): phosphatidylinositol-4,5-bisphosphate 3-kinase catalytic subunit alpha/beta/delta [K00922; EC 2.7.1.153]
- PIK3CB (141095338): phosphatidylinositol-4,5-bisphosphate 3-kinase catalytic subunit alpha/beta/delta [K00922; EC 2.7.1.153]
- PIK3CD (141097657): phosphatidylinositol-4,5-bisphosphate 3-kinase catalytic subunit alpha/beta/delta [K00922; EC 2.7.1.153]
- PIK3R2 (141048937): phosphoinositide-3-kinase regulatory subunit alpha/beta/delta [K02649]
- PIK3R3 (141078203): phosphoinositide-3-kinase regulatory subunit alpha/beta/delta [K02649]
- PIK3R1 (141097154): phosphoinositide-3-kinase regulatory subunit alpha/beta/delta [K02649]
- HRAS (141058246): GTPase HRas [K02833]
- 141085352: heat shock cognate 71 kDa protein-like [K03283]
- CLPB (141051526): ATP-dependent Clp protease ATP-binding subunit ClpB [K03695]
- CAT (141046952): catalase [K03781; EC 1.11.1.6]
- PRKACB (141048829): protein kinase A [K04345; EC 2.7.11.11]
- 141100336: protein kinase A [K04345; EC 2.7.11.11]
- AKT2 (141052093): RAC serine/threonine-protein kinase [K04456; EC 2.7.11.1]
- AKT1 (141085207): RAC serine/threonine-protein kinase [K04456; EC 2.7.11.1]
- 141052654: insulin [K04526]
- INS (141088126): insulin [K04526]
- INSR (141051047): insulin receptor [K04527; EC 2.7.10.1]
- 141069400: superoxide dismutase [Mn], mitochondrial-like [K04564; EC 1.15.1.1]
- 141069403: superoxide dismutase [Mn], mitochondrial-like [K04564; EC 1.15.1.1]
- SOD1 (141097417): superoxide dismutase, Cu-Zn family [K04565; EC 1.15.1.1]
- RPS6KB1 (141087468): ribosomal protein S6 kinase beta [K04688; EC 2.7.11.1]
- RPS6KB2 (141100057): ribosomal protein S6 kinase beta [K04688; EC 2.7.11.1]
- IGF1R (141084228): insulin-like growth factor 1 receptor [K05087; EC 2.7.10.1]
- IGF1 (141088927): insulin-like growth factor 1 [K05459]
- HDAC1 (141055043): histone deacetylase 1/2 [K06067; EC 3.5.1.98]
- HDAC2 (141089519): histone deacetylase 1/2 [K06067; EC 3.5.1.98]
- IRS4 (141050933): insulin receptor substrate 2 [K07187]
- IRS2 (141060541): insulin receptor substrate 2 [K07187]
- PRKAA2 (141048704): 5'-AMP-activated protein kinase, catalytic alpha subunit [K07198; EC 2.7.11.31]
- PRKAA1 (141075558): 5'-AMP-activated protein kinase, catalytic alpha subunit [K07198; EC 2.7.11.31]
- PRKAB1 (141096224): 5'-AMP-activated protein kinase, regulatory beta subunit [K07199]
- PRKAG3 (141049225): 5'-AMP-activated protein kinase, regulatory gamma subunit [K07200]
- PRKAG1 (141076112): 5'-AMP-activated protein kinase, regulatory gamma subunit [K07200]
- PRKAG2 (141095524): 5'-AMP-activated protein kinase, regulatory gamma subunit [K07200]
- FOXO1 (141096560): forkhead box protein O1 [K07201]
- MTOR (141097689): serine/threonine-protein kinase mTOR [K07203; EC 2.7.11.1]
- RPTOR (141058486): regulatory associated protein of mTOR [K07204]
- KRAS (141048457): GTPase KRas [K07827]
- 141085554: GTPase KRas [K07827]
- NRAS (141099060): GTPase NRas [K07828]
- 141075992: forkhead box protein A2, hepatocyte nuclear factor 3-beta [K08035]
- FOXA2 (141091230): forkhead box protein A2, hepatocyte nuclear factor 3-beta [K08035]
- ADCY1 (141052622): adenylate cyclase 1 [K08041; EC 4.6.1.1]
- ADCY3 (141074293): adenylate cyclase 3 [K08043; EC 4.6.1.1]
- ADCY4 (141089181): adenylate cyclase 4 [K08044; EC 4.6.1.1]
- ADCY5 (141049127): adenylate cyclase 5 [K08045; EC 4.6.1.1]
- ADCY6 (141076128): adenylate cyclase 6 [K08046; EC 4.6.1.1]
- ADCY7 (141089694): adenylate cyclase 7 [K08047; EC 4.6.1.1]
- ADCY8 (141101324): adenylate cyclase 8 [K08048; EC 4.6.1.1]
- ADCY9 (141057036): adenylate cyclase 9 [K08049; EC 4.6.1.1]
- ATG5 (141089582): autophagy-related protein 5 [K08339]
- FOXO3 (141089561): forkhead box protein O3 [K09408]
- HSPB6 (141085198): crystallin, alpha B [K09542]
- 141097756: crystallin, alpha B [K09542]
- SIRT1 (141051271): NAD-dependent protein deacetylase sirtuin 1 [K11411; EC 2.3.1.286]
- 141073185: insulin receptor substrate 1 [K16172]
- IRS1 (141092697): insulin receptor substrate 1 [K16172]
- AKT1S1 (141085480): proline-rich AKT1 substrate 1 [K16184]
- EIF4EBP2 (141098199): eukaryotic translation initiation factor 4E binding protein 2 [K18644]

The pathway described above: Longevity regulating pathway - multiple species - Dendrobates tinctorius (dyeing poison frog)
KEGG pathway dtc04213
Class: Organismal Systems > Aging
